Histidine metabolism in Lactobacillus helveticus H10
Subsystem of AGORA2 Lactobacillus helveticus H10, a genome-scale metabolic model of Lactobacillus helveticus H10, version 2.01. It holds 3 reactions and 4 genes.
Reactions are grouped by the subsystem they have in other AGORA2 strains.

reaction | equation | compartment | EC | gene rule | PMID
formimidoylglutamase | N-Formimidoyl-L-glutamate + H2O + H+ → Formamide + L-glutamate | cytoplasm | 3.5.3.8 | LBHH_RS03030 | -
Histidine Decarboxylase | H+ + L-histidine → CO2 + Histamine | cytoplasm | 4.1.1.22, 4.1.1.28 | LBHH_RS05235 or WP_014563555.1 | -
N-Formyl-L-aspartate amidohydrolase | H2O + N-Formyl-L-aspartate ⇌ L-aspartate + Formate | cytoplasm | - | LBHH_RS06610 | -